Organism: Duganella fentianensis. Proteins placed by automatic annotation (unreviewed entries).

Member: phosphatidylglycerol--prolipoprotein diacylglyceryl transferase (EC 2.5.1.145). Genes: lgt (GTP23_03375, A0A845I053), lgt (GTP23_08760, A0A845I089)
  L-cysteinyl-[prolipoprotein] + a 1,2-diacyl-sn-glycero-3-phospho-(1'-sn-glycerol) = an S-1,2-diacyl-sn-glyceryl-L-cysteinyl-[prolipoprotein] + sn-glycerol 1-phosphate + H(+) [RHEA:56712]

Pathway: lipoprotein biosynthesis (diacylglyceryl transfer) (protein modification) in Duganella fentianensis.
